One subsystem of 698960.3 (emmamglass/bacterialvaginosis_interactions), a genome-scale metabolic model of Gardnerella greenwoodii 00703Dmash: 12 reactions and 11 genes.
The model file names no subsystems; reactions are grouped by the subsystem or pathway that their identifiers have in BiGG, VMH, KEGG or MetaCyc, so a group may be only a fragment of its pathway.
The model names genes by KEGG entries, such as gvg:HMPREF0421_20182. These are probably homologs, not this organism's own genes.

1. N-Acetyl-D-glucosamine-6-phosphate amidohydrolase, EC 3.5.1.25
   N-Acetyl-D-glucosamine 6-phosphate + H2O <=> Acetate + D-Glucosamine phosphate  (cytosol)
   Genes: gvg:HMPREF0421_20182

2. Phosphoglucosamine Mutase, EC 5.4.2.10
   D-Glucosamine phosphate <=> D-Glucosamine1-phosphate  (cytosol)
   Genes: gva:HMPREF0424_1148

3. Glucosamine-1-Phosphate N-Acetyltransferase, EC 2.3.1.157
   Acetyl-CoA + D-Glucosamine1-phosphate => CoA + H+ + N-Acetyl-D-glucosamine1-phosphate  (cytosol)
   Genes: gva:HMPREF0424_1013

4. Udp-N-Acetylglucosamine Diphosphorylase, EC 2.7.7.23
   N-Acetyl-D-glucosamine1-phosphate + UTP <=> PPi + UDP-N-acetylglucosamine  (cytosol)
   Genes: gva:HMPREF0424_1013

5. Phosphoenolpyruvate:Udp-N-Acetyl-D-Glucosamine 1-Carboxyvinyl-Transferase, EC 2.5.1.7
   UDP-N-acetylglucosamine + Phosphoenolpyruvate => UDP-N-acetylglucosamine enolpyruvate + Phosphate  (cytosol)
   Genes: bcv:Bcav_3260 or gva:HMPREF0424_0206

6. UDP-N-acetylmuramate:NADP+ oxidoreductase, EC 1.1.1.158, 1.3.1.98
   NADP + UDP-MurNAc <=> UDP-N-acetylglucosamine enolpyruvate + NADPH + H+  (cytosol)
   Genes: gva:HMPREF0424_0240

7. UDP-N-acetylmuramate:NADP+ oxidoreductase, EC 1.1.1.158, 1.3.1.98
   UDP-MurNAc + NAD <=> NADH + H+ + UDP-N-acetylglucosamine enolpyruvate  (cytosol)
   Genes: gva:HMPREF0424_0240

8. UDP-N-acetyl-D-glucosamine 2-epimerase, EC 5.1.3.14
   UDP-N-acetylglucosamine <=> UDP-N-acetyl-D-mannosamine  (cytosol)

9. D-Glucosamine-6-Phosphate Aminohydrolase (Ketol Isomerizing), EC 3.5.99.6
   H2O + D-Glucosamine phosphate <=> NH3 + 6-O-phosphonato-beta-D-fructofuranose  (cytosol)
   Genes: gvh:HMPREF9231_0060

10. chitobiose N-acetylglucosaminohydrolase, EC 3.2.1.52
   Chitobiose + H2O <=> 2 N-Acetyl-beta-D-glucosamine  (cytosol)
   Genes: rim:ROI_35740 or vig:BKP57_05100

11. N-Acetyl-D-glucosamine 6-phosphate 2-epimerase, EC 5.1.3.9
   N-Acetyl-D-glucosamine 6-phosphate <=> N-Acetylmannosamine 6-phosphate  (cytosol)
   Genes: gvg:HMPREF0421_20175

12. Udp-4-Deoxy-4-Formamido-L-Arabinose:Undecaprenyl-Phosphate 4-Deoxy-4-Formamido-L-Arabinosyltransferase, EC 2.4.2.-, 2.7.8.30
   UDP-L-Ara4FN + H+ + Undecaprenylphosphate <=> Undecaprenyl phosphate alpha-L-Ara4FN + UDP  (cytosol)
   Genes: dao:Desac_2864

Genes: gvg:HMPREF0421_20182, rim:ROI_35740, vig:BKP57_05100, gvg:HMPREF0421_20175, gva:HMPREF0424_0240, bcv:Bcav_3260, gva:HMPREF0424_0206, gva:HMPREF0424_1148, dao:Desac_2864, gvh:HMPREF9231_0060, gva:HMPREF0424_1013

Subsystem: Amino sugar and nucleotide sugar metabolism